Dimethylallyl diphosphate biosynthesis in Nocardioides perillae

Class: Isoprenoid biosynthesis. Proteins placed by automatic annotation (unreviewed entries).

Sub-pathway: dimethylallyl diphosphate from (2E)-4-hydroxy-3-methylbutenyl diphosphate
Step 1 of 1: 4-hydroxy-3-methylbut-2-enyl diphosphate reductase (EC 1.17.7.4). Genes: ispH (BJ989_003033, A0A7Y9USX3)
  dimethylallyl diphosphate + 2 oxidized [2Fe-2S]-[ferredoxin] + H2O = (2E)-4-hydroxy-3-methylbut-2-enyl diphosphate + 2 reduced [2Fe-2S]-[ferredoxin] + 2 H(+) [RHEA:24825]
  isopentenyl diphosphate + 2 oxidized [2Fe-2S]-[ferredoxin] + H2O = (2E)-4-hydroxy-3-methylbut-2-enyl diphosphate + 2 reduced [2Fe-2S]-[ferredoxin] + 2 H(+) [RHEA:24488]

Sub-pathway: dimethylallyl diphosphate from isopentenyl diphosphate
Step 1 of 1: isopentenyl-diphosphate Delta-isomerase (EC 5.3.3.2). Genes: idi (BJ989_001173, A0A7Y9URU2)
  isopentenyl diphosphate = dimethylallyl diphosphate [RHEA:23284]
